Peptidoglycan recycling in Polynucleobacter antarcticus

Class: Cell wall biogenesis. Proteins placed by automatic annotation (unreviewed entries).

Member: anhydro-N-acetylmuramic acid kinase (EC 2.7.1.170). Genes: anmK (DCO16_10130, A0A6M9PWG7)
  1,6-anhydro-N-acetyl-beta-muramate + ATP + H2O = N-acetyl-D-muramate 6-phosphate + ADP + H(+) [RHEA:24952]
Member: UDP-N-acetylmuramate L-alanyl-gamma-D-glutamyl-meso-2,6-diaminoheptanedioate ligase (EC 6.3.2.45). Genes: mpl (DCO16_01105, A0A6M9PPH8)
  UDP-N-acetyl-alpha-D-muramate + L-alanyl-gamma-D-glutamyl-meso-2,6-diaminopimelate + ATP = UDP-N-acetyl-alpha-D-muramoyl-L-alanyl-gamma-D-glutamyl-meso-2,6-diaminopimelate + ADP + phosphate + H(+) [RHEA:29563]
Other members. Genes: nagZ (DCO16_08205, A0A6M9PYW1)
